A KEGG organism pathway
Organism: Vitis riparia (riverbank grape) (Eukaryotes > Plants > Eudicots > Grape family)
Genes are placed on KEGG's reference pathway by orthology. The organism may not use every step.

Genes
117918012: histone-lysine N-methyltransferase EZA1 isoform X1 [K11430; EC 2.1.1.356]
117909504: polycomb group protein FIE1 [K11462]
117923700: polycomb group protein EMBRYONIC FLOWER 2-like isoform X1 [K11463]
117934277: polycomb group protein EMBRYONIC FLOWER 2 [K11463]
117910445: LOW QUALITY PROTEIN: WD-40 repeat-containing protein MSI1-like [K10752]
117911094: WD-40 repeat-containing protein MSI2 [K10752]
117922496: WD-40 repeat-containing protein MSI4-like isoform X1 [K10752]
117922713: WD-40 repeat-containing protein MSI4-like [K10752]
117925242: WD-40 repeat-containing protein MSI4 [K10752]
117934047: WD-40 repeat-containing protein MSI1 [K10752]
117912980: probable UDP-N-acetylglucosamine--peptide N-acetylglucosaminyltransferase SEC isoform X1 [K09667; EC 2.4.1.255]
117920503: probable UDP-N-acetylglucosamine--peptide N-acetylglucosaminyltransferase SPINDLY [K09667; EC 2.4.1.255]
117923672: putative E3 ubiquitin-protein ligase RING1a [K10695; EC 2.3.2.27]
117926559: putative E3 ubiquitin-protein ligase RING1a [K10695; EC 2.3.2.27]
117909653: ubiquitin-conjugating enzyme E2-17 kDa [K06689; EC 2.3.2.23]
117911214: ubiquitin-conjugating enzyme E2 28-like [K06689; EC 2.3.2.23]
117915877: ubiquitin-conjugating enzyme E2-17 kDa-like [K06689; EC 2.3.2.23]
117917007: ubiquitin-conjugating enzyme E2-17 kDa-like [K06689; EC 2.3.2.23]
117919970: ubiquitin-conjugating enzyme E2-17 kDa [K06689; EC 2.3.2.23]
117919971: ubiquitin-conjugating enzyme E2-17 kDa [K06689; EC 2.3.2.23]
117932073: ubiquitin-conjugating enzyme E2-17 kDa-like [K06689; EC 2.3.2.23]
117932241: ubiquitin-conjugating enzyme E2-17 kDa [K06689; EC 2.3.2.23]
117933737: ubiquitin-conjugating enzyme E2-17 kDa isoform X1 [K06689; EC 2.3.2.23]
117914592: ubiquitin carboxyl-terminal hydrolase 2 [K11844; EC 3.4.19.12]
117905703: SKP1-like protein 1B [K03094]
117906779: SKP1-like protein 1B [K03094]
117908358: SKP1-like protein 1 [K03094]
117908359: SKP1-like protein 4 [K03094]
117909682: SKP1-like protein 1 [K03094]
117909961: SKP1-like protein 11 [K03094]
117911105: uncharacterized protein LOC117911105 isoform X1 [K03094]
117913453: SKP1-like protein 1A [K03094]
117923066: SKP1-like protein 11 [K03094]
117916468: ubiquitin carboxyl-terminal hydrolase 12-like [K11838; EC 3.4.19.12]
117920233: ubiquitin carboxyl-terminal hydrolase 12 isoform X1 [K11838; EC 3.4.19.12]
117928922: ubiquitin carboxyl-terminal hydrolase 12-like isoform X1 [K11838; EC 3.4.19.12]
117932229: putative casein kinase II subunit beta-4 [K03115]
117932258: putative casein kinase II subunit beta-4 isoform X1 [K03115]
117919722: WD repeat-containing protein LWD1-like [K11805]
117931340: WD repeat-containing protein LWD1 [K11805]
117934265: protein TRANSPARENT TESTA GLABRA 1 [K11805]
117919583: testis-expressed protein 10 homolog isoform X1 [K14827]
117922043: histone acetyltransferase HAC1-like [K04498; EC 2.3.1.48]
117929990: uncharacterized protein LOC117929990 isoform X1 [K04498; EC 2.3.1.48]
117920346: transcription factor-like protein DPA [K04683]
117920390: transcription factor-like protein DPB [K04683]
117904556: COMPASS-like H3K4 histone methylase component WDR5B [K14963]
117917972: COMPASS-like H3K4 histone methylase component WDR5A [K14963]
117918251: probable E3 ubiquitin ligase complex SCF subunit sconB [K14963]
117904711: histone deacetylase 6 [K06067; EC 3.5.1.98]
117905217: histone deacetylase 19-like [K06067; EC 3.5.1.98]
117911315: histone deacetylase 19 [K06067; EC 3.5.1.98]
117916507: histone deacetylase 9-like [K06067; EC 3.5.1.98]
117932316: histone deacetylase 9 isoform X1 [K06067; EC 3.5.1.98]

This pathway is Polycomb repressive complex - Vitis riparia (riverbank grape).
KEGG pathway vri03083
Class: Genetic Information Processing > Chromosome
